Nitrate reduction (assimilation) in Pararhizobium antarcticum

Class: Nitrogen metabolism. Proteins placed by automatic annotation (unreviewed entries).

Other members. Genes: AX760_00585 (A0A657LZG7)
